MapMan bin: Coenzyme metabolism > coenzyme A biosynthesis > pantothenate biosynthesis > ketopantoate hydroxymethyltransferase
Species: Medicago truncatula
Database: MapMan bin assignment (PLAZA 5.0)
Identifier: 7.4.1.1
Parent bin: Coenzyme metabolism > coenzyme A biosynthesis > pantothenate biosynthesis

Genes assigned to this bin (5):
- Medtr4g037245
- Medtr4g037275
- Medtr4g037305
- Medtr4g037315
- Medtr8g028555
